Organism: Hemiprocne comata. Proteins placed by automatic annotation (unreviewed entries).

Sub-pathway: L-serine from 3-phospho-D-glycerate
Step 1 of 3: phosphoglycerate dehydrogenase (EC 1.1.1.95). Genes: Phgdh (HEMCOM_R03291, A0A7K9DK68)
  (2R)-3-phosphoglycerate + NAD(+) = 3-phosphooxypyruvate + NADH + H(+) [RHEA:12641]
Step 2 of 3: phosphoserine transaminase (EC 2.6.1.52). Genes: Psat1 (HEMCOM_R11458, A0A7K9CSM2)
  O-phospho-L-serine + 2-oxoglutarate = 3-phosphooxypyruvate + L-glutamate [RHEA:14329]
Step 3 of 3: phosphoserine phosphatase (EC 3.1.3.3). Genes: Psph (HEMCOM_R04513, A0A7K9CT87)
  O-phospho-D-serine + H2O = D-serine + phosphate [RHEA:24873]
  O-phospho-L-serine + H2O = L-serine + phosphate [RHEA:21208]

Pathway: L-serine biosynthesis (amino-acid biosynthesis) in Hemiprocne comata.
